A KEGG organism pathway
Organism: Citrobacter amalonaticus Y19 (Prokaryotes > Bacteria > Enterobacteria > Citrobacter)
Derived from the reference map by orthology, which does not show that the pathway is active here.

Reactions
- L-Methionine => S-Adenosyl-L-methionine. Orthophosphate + Diphosphate + S-Adenosyl-L-methionine <=> ATP + L-Methionine + H2O (R00177, EC 2.5.1.6). Catalysed by S-adenosylmethionine synthetase: F384_25910.
- cis-beta-D-Glucosyl-2-hydroxycinnamate => cis-2-Hydroxycinnamate. cis-beta-D-Glucosyl-2-hydroxycinnamate + H2O <=> cis-2-Hydroxycinnamate + D-Glucose (R04998, EC 3.2.1.21). Catalysed by beta-glucosidase: F384_11380; beta-glucosidase: F384_22790.
- 3-Dehydroshikimate => 3,5-Dehydroshikimate. 3-Dehydroshikimate + NADP+ <=> 3,5-Dehydroshikimate + NADPH + H+ (R12885, EC 1.1.1.25). Catalysed by shikimate dehydrogenase: F384_18020.

The pathway described above: Biosynthesis of various plant secondary metabolites - Citrobacter amalonaticus Y19
KEGG pathway cama00999
Class: Metabolism > Biosynthesis of other secondary metabolites
